AGORA2 Lachnospiraceae nov ERR171274: Glycerophospholipid metabolism (part 1 of 3)
Organism: Lachnospiraceae nov ERR171274
136 reactions and 58 genes.
Reactions are grouped by the subsystem they have in other AGORA2 strains.

- 14-methyl-hexa-decanoyl-ACP + CoA <-> acyl carrier protein + fa12coa,Anteiso-C17:0 CoA Anteisoheptadecanoyl-CoA in the cytoplasm. 14-methyl-hexa-decanoyl-ACP[acyl-carrier-protein] transferase (EC 2.3.1.180), encoded by ERR171274.contigs.RAST.CDS.1232. MetaNetX MNXR53361.
- 2-methylbutanoyl-CoA(4-) + acyl carrier protein <-> 2-methylbutanoyl-ACP,2-methylbutyryl-ACP + CoA in the cytoplasm. 2-methylbutanoyl-CoA[acyl-carrier-protein] transferase (EC 2.3.1.180), encoded by ERR171274.contigs.RAST.CDS.1232. MetaNetX MNXR53357.
- 12-methyl-tetra-decanoyl-ACP + CoA <-> acyl carrier protein + fa4coa,Anteiso-C15:0 CoA Anteisopentadecanoyl-CoA in the cytoplasm. 12-methyl-tetra-decanoyl-ACP[acyl-carrier-protein] transferase (EC 2.3.1.180), encoded by ERR171274.contigs.RAST.CDS.1232. MetaNetX MNXR53360.
- acyl carrier protein + isobutyryl-CoA(4-) <-> 2-methylpropionyl-ACP,isobutyryl-ACP + CoA in the cytoplasm. 2-methylpropionyl-CoA[acyl-carrier-protein] transferase (EC 2.3.1.180), encoded by ERR171274.contigs.RAST.CDS.1232. MetaNetX MNXR53359.
- 14-methyl-pentadecanoyl-ACP + CoA <-> acyl carrier protein + fa6coa,Iso-C16:0 CoA Isohexadecanoyl-CoA in the cytoplasm. 14-methyl-pentadecanoyl-ACP[acyl-carrier-protein] transferase (EC 2.3.1.180), encoded by ERR171274.contigs.RAST.CDS.1232. MetaNetX MNXR53365.
- 15-methyl-hexa-decanoyl-ACP + CoA <-> acyl carrier protein + fa11coa, Iso-C17:0 CoA Isoheptadecanoyl-CoA in the cytoplasm. 15-methyl-hexa-decanoyl-ACP[acyl-carrier-protein] transferase (EC 2.3.1.180), encoded by ERR171274.contigs.RAST.CDS.1232. MetaNetX MNXR53363.
- 13-methyl-tetra-decanoyl-ACP + CoA <-> acyl carrier protein + fa3coa,Iso-C15:0 CoA Isopentadecanoyl-CoA in the cytoplasm. 13-methyl-tetra-decanoyl-ACP[acyl-carrier-protein] transferase (EC 2.3.1.180), encoded by ERR171274.contigs.RAST.CDS.1232. MetaNetX MNXR53362.
- 12-methyl-tridecanoyl-ACP + CoA <-> acyl carrier protein + fa1coa,Iso-C14:0 CoA Isotetradecanoyl-CoA in the cytoplasm. 12-methyl-tridecanoyl-ACP[acyl-carrier-protein] transferase (EC 2.3.1.180), encoded by ERR171274.contigs.RAST.CDS.1232. MetaNetX MNXR53364.
- acyl carrier protein + Isovaleryl-CoA <-> 3-methylbutanoyl-ACP,isovaleryl-ACP + CoA in the cytoplasm. 3-methylbutanoyl-CoA[acyl-carrier-protein] transferase (EC 2.3.1.180), encoded by ERR171274.contigs.RAST.CDS.1232. MetaNetX MNXR53358.
- CoA + Palmitoyl-ACP (n-C16:0ACP) <-> acyl carrier protein + Palmitoyl-CoA (n-C16:0CoA) in the cytoplasm. hexadecanoyl-ACP[acyl-carrier-protein] transferase (EC 2.3.1.180), encoded by ERR171274.contigs.RAST.CDS.1232. MetaNetX MNXR78083.
- CoA + Octadecanoyl-ACP (n-C18:0ACP) <-> acyl carrier protein + Stearoyl-CoA (n-C18:0CoA) in the cytoplasm. stearyl-ACP[acyl-carrier-protein] transferase (EC 2.3.1.180), encoded by ERR171274.contigs.RAST.CDS.1232. MetaNetX MNXR53368.
- CoA + Myristoyl-ACP (n-C14:0ACP) <-> acyl carrier protein + Tetradecanoyl-CoA (n-C14:0CoA) in the cytoplasm. tetradecanoyl-ACP[acyl-carrier-protein] transferase (EC 2.3.1.180), encoded by ERR171274.contigs.RAST.CDS.1232. MetaNetX MNXR53366.
- 1-tetradecanoyl-sn-glycerol 3-phosphate + Tetradecanoyl-CoA (n-C14:0CoA) -> CoA + 1,2-ditetradecanoyl-sn-glycerol 3-phosphate in the cytoplasm. myristoyl-1-acylglycerol-3-phosphate O-acyltransferase (EC 2.3.1.51), encoded by ERR171274.contigs.RAST.CDS.607 or ERR171274.contigs.RAST.CDS.2019. MetaNetX MNXR94333.
- CTP + H+ + 1,2-ditetradecanoyl-sn-glycerol 3-phosphate -> CDP-1,2-ditetradecanoylglycerol + Diphosphate in the cytoplasm. CDP-diacylglycerol synthetase (n-C14:0) (EC 2.7.7.41), encoded by ERR171274.contigs.RAST.CDS.2112. MetaNetX MNXR82152.
- CDP-1,2-ditetradecanoylglycerol + Glycerol 3-phosphate -> CMP + H+ + Phosphatidylglycerophosphate (ditetradecanoyl, n-C14:0) in the cytoplasm. Phosphatidylglycerol synthase (n-C14:0) (EC 2.7.8.5), encoded by ERR171274.contigs.RAST.CDS.2566. MetaNetX MNXR69693.
- 1-octadecanoyl-sn-glycerol 3-phosphate + Stearoyl-CoA (n-C18:0CoA) -> CoA + 1,2-dioctadecanoyl-sn-glycerol 3-phosphate in the cytoplasm. stearoyl-1-acylglycerol-3-phosphate O-acyltransferase (EC 2.3.1.51), encoded by ERR171274.contigs.RAST.CDS.2019 or ERR171274.contigs.RAST.CDS.607. MetaNetX MNXR94334.
- CTP + H+ + 1,2-dioctadecanoyl-sn-glycerol 3-phosphate -> CDP-1,2-dioctadecanoylglycerol + Diphosphate in the cytoplasm. CDP-diacylglycerol synthetase (n-C18:0) (EC 2.7.7.41), encoded by ERR171274.contigs.RAST.CDS.2112. MetaNetX MNXR82154.
- CDP-1,2-dioctadecanoylglycerol + Glycerol 3-phosphate -> CMP + H+ + Phosphatidylglycerophosphate (dioctadecanoyl, n-C18:0) in the cytoplasm. Phosphatidylglycerol synthase (n-C18:0) (EC 2.7.8.5), encoded by ERR171274.contigs.RAST.CDS.2566. MetaNetX MNXR69698.
- H2O + Phosphatidylglycerophosphate (dioctadecanoyl, n-C18:0) -> Phosphatidylglycerol (dioctadecanoyl, n-C18:0) + phosphate in the cytoplasm. phosphatidylglycerol phosphate phosphatase (n-C18:0) (EC 3.1.3.27), no gene assigned. MetaNetX MNXR69686.
- 2 Phosphatidylglycerol (dioctadecanoyl, n-C18:0) <-> cardiolipin (tetraoctadecanoyl, n-C18:0) + Glycerol in the cytoplasm. stearoyl-cardiolipin synthase (EC 2.7.8.-), encoded by ERR171274.contigs.RAST.CDS.1904 or ERR171274.contigs.RAST.CDS.2122. MetaNetX MNXR80555.
- 2 Phosphatidylglycerol (ditetradecanoyl, n-C14:0) <-> cardiolipin (tetratetradecanoyl, n-C14:0) + Glycerol in the cytoplasm. myristoyl-cardiolipin synthase (EC 2.7.8.-), encoded by ERR171274.contigs.RAST.CDS.1904 or ERR171274.contigs.RAST.CDS.2122. MetaNetX MNXR94338.
- 2 Phosphatidylglycerol (dihexadecanoyl, n-C16:0) <-> cardiolipin (tetrahexadecanoyl, n-C16:0) + Glycerol in the cytoplasm. palmitoyl-cardiolipin synthase (EC 2.7.8.-), encoded by ERR171274.contigs.RAST.CDS.1904 or ERR171274.contigs.RAST.CDS.2122. MetaNetX MNXR80553.
- 2 Phosphatidylglycerol (12-methyl-tetradecanoyl, anteiso-C15) <-> cardiolipin (12-methyl-tetradecanoyl, anteiso-C15) + Glycerol in the cytoplasm. anteisopentadecanoyl-cardiolipin synthase (EC 2.7.8.-), encoded by ERR171274.contigs.RAST.CDS.1904 or ERR171274.contigs.RAST.CDS.2122. MetaNetX MNXR80560.
- 2 Phosphatidylglycerol (14-methyl-hexadecanoyl, anteiso-C17) <-> cardiolipin (14-methyl-hexadecanoyl, anteiso-C17) + Glycerol in the cytoplasm. anteisoheptadecanoyl-cardiolipin synthase (EC 2.7.8.-), encoded by ERR171274.contigs.RAST.CDS.2122 or ERR171274.contigs.RAST.CDS.1904. MetaNetX MNXR80557.
- 2 Phosphatidylglycerol (12-methyltridecanoyl, iso-C14) <-> cardiolipin (12-methyl-tridecanoyl, iso-C14) + Glycerol in the cytoplasm. isotetradecanoyl-cardiolipin synthase (EC 2.7.8.-), encoded by ERR171274.contigs.RAST.CDS.2122 or ERR171274.contigs.RAST.CDS.1904. MetaNetX MNXR80558.
- 2 Phosphatidylglycerol (13-methyltetradecanoyl, iso-C15) <-> cardiolipin (13-methyl-tetradecanoyl, iso-C15) + Glycerol in the cytoplasm. isopentadecanoyl-cardiolipin synthase (EC 2.7.8.-), encoded by ERR171274.contigs.RAST.CDS.2122 or ERR171274.contigs.RAST.CDS.1904. MetaNetX MNXR80559.
- 2 Phosphatidylglycerol (14-methylpentadecanoyl, iso-C16) <-> cardiolipin (14-methyl-pentadecanoyl, iso-C16) + Glycerol in the cytoplasm. isohexadecanoyl-cardiolipin synthase (EC 2.7.8.-), encoded by ERR171274.contigs.RAST.CDS.2122 or ERR171274.contigs.RAST.CDS.1904. MetaNetX MNXR80561.
- 2 Phosphatidylglycerol (15-methyl-hexadecanoyl, iso-C17) <-> cardiolipin (15-methyl-hexadecanoyl, iso-C17) + Glycerol in the cytoplasm. isoheptadecanoyl-cardiolipin synthase (EC 2.7.8.-), encoded by ERR171274.contigs.RAST.CDS.2122 or ERR171274.contigs.RAST.CDS.1904. MetaNetX MNXR80556.
- Glycerol + NAD+ -> glycerone + H+ + NADH in the cytoplasm. Glycerol dehydrogenase (EC 1.1.1.6), encoded by ERR171274.contigs.RAST.CDS.3915. MetaNetX MNXR69172.
- ATP + glycerone -> ADP + Dihydroxyacetone phosphate + H+ in the cytoplasm. dihydroxyacetone kinase (EC 2.7.1.29), encoded by ERR171274.contigs.RAST.CDS.3402 or ERR171274.contigs.RAST.CDS.678. MetaNetX MNXR1537.
- Glycerol 3-phosphate + NAD+ <-> Dihydroxyacetone phosphate + H+ + NADH in the cytoplasm. Glycerol-3-Phosphate Dehydrogenase (NAD) (EC 1.1.1.94), encoded by ERR171274.contigs.RAST.CDS.3107. MetaNetX MNXR2438.
- ATP + Glycerol -> ADP + Glycerol 3-phosphate + H+ in the cytoplasm. Glycerol Kinase (EC 2.7.1.30), encoded by ERR171274.contigs.RAST.CDS.1506. Rhea 21647; KEGG R00847; MetaNetX MNXR100348.
- Dodecanoyl-ACP (n-C12:0ACP) + Glycerol 3-phosphate -> 1-acyl-sn-glycerol 3-phosphate(2-) + acyl carrier protein in the cytoplasm. glycerol-3-phosphate acyltransferase (C12:0) (EC 2.3.1.15), encoded by ERR171274.contigs.RAST.CDS.3381 and ERR171274.contigs.RAST.CDS.3108. MetaNetX MNXR55513.
- 1-acyl-sn-glycerol 3-phosphate(2-) + Dodecanoyl-ACP (n-C12:0ACP) -> acyl carrier protein + 1,2-didodecanoyl-sn-glycerol 3-phosphate in the cytoplasm. 1-tetradecanoyl-sn-glycerol 3-phosphate O-acyltransferase (n-C12:0) (EC 2.3.1.51), encoded by ERR171274.contigs.RAST.CDS.2019 or ERR171274.contigs.RAST.CDS.607. MetaNetX MNXR68311.
- CTP + H+ + 1,2-didodecanoyl-sn-glycerol 3-phosphate -> CDP-1,2-didodecanoylglycerol + Diphosphate in the cytoplasm. CDP-diacylglycerol synthetase (n-C12:0) (EC 2.7.7.41), encoded by ERR171274.contigs.RAST.CDS.2112. MetaNetX MNXR68647.
- CDP-1,2-didodecanoylglycerol + Glycerol 3-phosphate -> CMP + H+ + Phosphatidylglycerophosphate (didodecanoyl, n-C12:0) in the cytoplasm. Phosphatidylglycerol synthase (n-C12:0) (EC 2.7.8.5), encoded by ERR171274.contigs.RAST.CDS.2566. MetaNetX MNXR69692.
- 1-acyl-sn-glycerol 3-phosphate(2-) + H2O -> laurate + Glycerol 3-phosphate + H+ in the cytoplasm. Lysophospholipase L1 (2-acylglycerophosphotidate, n-C12:0) (EC 3.1.1.5), encoded by ERR171274.contigs.RAST.CDS.41 or ERR171274.contigs.RAST.CDS.2874 or ERR171274.contigs.RAST.CDS.4602 or ERR171274.contigs.RAST.CDS.2661 or ERR171274.contigs.RAST.CDS.2628 or ERR171274.contigs.RAST.CDS.1228 or ERR171274.contigs.RAST.CDS.1248 or ERR171274.contigs.RAST.CDS.3736 or ERR171274.contigs.RAST.CDS.4142 or ERR171274.contigs.RAST.CDS.3439 or ERR171274.contigs.RAST.CDS.4119 or ERR171274.contigs.RAST.CDS.3046 or ERR171274.contigs.RAST.CDS.3960 or ERR171274.contigs.RAST.CDS.4240 or ERR171274.contigs.RAST.CDS.1682 or ERR171274.contigs.RAST.CDS.368 or ERR171274.contigs.RAST.CDS.2601 or ERR171274.contigs.RAST.CDS.289 or ERR171274.contigs.RAST.CDS.3326 or ERR171274.contigs.RAST.CDS.69 or ERR171274.contigs.RAST.CDS.3030 or ERR171274.contigs.RAST.CDS.2581 or ERR171274.contigs.RAST.CDS.2462 or ERR171274.contigs.RAST.CDS.4720 or ERR171274.contigs.RAST.CDS.1118 or ERR171274.contigs.RAST.CDS.1278 or ERR171274.contigs.RAST.CDS.1802 or ERR171274.contigs.RAST.CDS.1137 or ERR171274.contigs.RAST.CDS.3451 or ERR171274.contigs.RAST.CDS.2377 or ERR171274.contigs.RAST.CDS.4232 or ERR171274.contigs.RAST.CDS.2505 or ERR171274.contigs.RAST.CDS.1485 or ERR171274.contigs.RAST.CDS.4748 or ERR171274.contigs.RAST.CDS.4561 or ERR171274.contigs.RAST.CDS.3608 or ERR171274.contigs.RAST.CDS.1725 or ERR171274.contigs.RAST.CDS.2819 or ERR171274.contigs.RAST.CDS.2666 or ERR171274.contigs.RAST.CDS.166 or ERR171274.contigs.RAST.CDS.1616. MetaNetX MNXR3269.
- Glycerol 3-phosphate + Myristoyl-ACP (n-C14:0ACP) -> 1-tetradecanoyl-sn-glycerol 3-phosphate + acyl carrier protein in the cytoplasm. glycerol-3-phosphate acyltransferase (C14:0) (EC 2.3.1.15), encoded by ERR171274.contigs.RAST.CDS.3108 and ERR171274.contigs.RAST.CDS.3381. MetaNetX MNXR69065.
- 1-tetradecanoyl-sn-glycerol 3-phosphate + Myristoyl-ACP (n-C14:0ACP) -> acyl carrier protein + 1,2-ditetradecanoyl-sn-glycerol 3-phosphate in the cytoplasm. 1-tetradecanoyl-sn-glycerol 3-phosphate O-acyltransferase (n-C14:0) (EC 2.3.1.51), encoded by ERR171274.contigs.RAST.CDS.607 or ERR171274.contigs.RAST.CDS.2019. MetaNetX MNXR81582.
- 1-tetradecanoyl-sn-glycerol 3-phosphate + H2O -> Glycerol 3-phosphate + H+ + tetradecanoate (n-C14:0) in the cytoplasm. Lysophospholipase L1 (2-acylglycerophosphotidate, n-C14:0) (EC 3.1.1.5), encoded by ERR171274.contigs.RAST.CDS.368 or ERR171274.contigs.RAST.CDS.1682 or ERR171274.contigs.RAST.CDS.4240 or ERR171274.contigs.RAST.CDS.3326 or ERR171274.contigs.RAST.CDS.69 or ERR171274.contigs.RAST.CDS.289 or ERR171274.contigs.RAST.CDS.2601 or ERR171274.contigs.RAST.CDS.3030 or ERR171274.contigs.RAST.CDS.41 or ERR171274.contigs.RAST.CDS.2628 or ERR171274.contigs.RAST.CDS.4602 or ERR171274.contigs.RAST.CDS.2661 or ERR171274.contigs.RAST.CDS.2874 or ERR171274.contigs.RAST.CDS.3439 or ERR171274.contigs.RAST.CDS.4142 or ERR171274.contigs.RAST.CDS.3736 or ERR171274.contigs.RAST.CDS.1228 or ERR171274.contigs.RAST.CDS.1248 or ERR171274.contigs.RAST.CDS.3960 or ERR171274.contigs.RAST.CDS.3046 or ERR171274.contigs.RAST.CDS.4119 or ERR171274.contigs.RAST.CDS.2505 or ERR171274.contigs.RAST.CDS.4232 or ERR171274.contigs.RAST.CDS.1485 or ERR171274.contigs.RAST.CDS.4748 or ERR171274.contigs.RAST.CDS.2819 or ERR171274.contigs.RAST.CDS.1725 or ERR171274.contigs.RAST.CDS.3608 or ERR171274.contigs.RAST.CDS.4561 or ERR171274.contigs.RAST.CDS.1616 or ERR171274.contigs.RAST.CDS.2666 or ERR171274.contigs.RAST.CDS.166 or ERR171274.contigs.RAST.CDS.2581 or ERR171274.contigs.RAST.CDS.1118 or ERR171274.contigs.RAST.CDS.2462 or ERR171274.contigs.RAST.CDS.4720 or ERR171274.contigs.RAST.CDS.1802 or ERR171274.contigs.RAST.CDS.1278 or ERR171274.contigs.RAST.CDS.2377 or ERR171274.contigs.RAST.CDS.3451 or ERR171274.contigs.RAST.CDS.1137. MetaNetX MNXR3270.
- Glycerol 3-phosphate + cis-tetradec-7-enoyl-[acyl-carrier protein] (n-C14:1) -> 1-tetradec-7-enoyl-sn-glycerol 3-phosphate + acyl carrier protein in the cytoplasm. glycerol-3-phosphate acyltransferase (C14:1) (EC 2.3.1.15), encoded by ERR171274.contigs.RAST.CDS.3108 and ERR171274.contigs.RAST.CDS.3381. MetaNetX MNXR69066.
- 1-tetradec-7-enoyl-sn-glycerol 3-phosphate + cis-tetradec-7-enoyl-[acyl-carrier protein] (n-C14:1) -> acyl carrier protein + 1,2-ditetradec-7-enoyl-sn-glycerol 3-phosphate in the cytoplasm. 1-tetradec-7-enoyl-sn-glycerol 3-phosphate O-acyltransferase (n-C14:1) (EC 2.3.1.51), encoded by ERR171274.contigs.RAST.CDS.2019 or ERR171274.contigs.RAST.CDS.607. MetaNetX MNXR68313.
- CTP + H+ + 1,2-ditetradec-7-enoyl-sn-glycerol 3-phosphate -> CDP-1,2-ditetradec-7-enoylglycerol + Diphosphate in the cytoplasm. CDP-diacylglycerol synthetase (n-C14:1) (EC 2.7.7.41), encoded by ERR171274.contigs.RAST.CDS.2112. MetaNetX MNXR68649.
- CDP-1,2-ditetradec-7-enoylglycerol + Glycerol 3-phosphate -> CMP + H+ + Phosphatidylglycerophosphate (ditetradec-7-enoyl, n-C14:1) in the cytoplasm. Phosphatidylglycerol synthase (n-C14:1) (EC 2.7.8.5), encoded by ERR171274.contigs.RAST.CDS.2566. MetaNetX MNXR69694.
- 1-tetradec-7-enoyl-sn-glycerol 3-phosphate + H2O -> Glycerol 3-phosphate + H+ + tetradecenoate (n-C14:1) in the cytoplasm. Lysophospholipase L1 (2-acylglycerophosphotidate, n-C14:1) (EC 3.1.1.5), encoded by ERR171274.contigs.RAST.CDS.3030 or ERR171274.contigs.RAST.CDS.2601 or ERR171274.contigs.RAST.CDS.69 or ERR171274.contigs.RAST.CDS.3326 or ERR171274.contigs.RAST.CDS.289 or ERR171274.contigs.RAST.CDS.1682 or ERR171274.contigs.RAST.CDS.4240 or ERR171274.contigs.RAST.CDS.368 or ERR171274.contigs.RAST.CDS.3960 or ERR171274.contigs.RAST.CDS.3046 or ERR171274.contigs.RAST.CDS.4119 or ERR171274.contigs.RAST.CDS.4142 or ERR171274.contigs.RAST.CDS.3736 or ERR171274.contigs.RAST.CDS.1228 or ERR171274.contigs.RAST.CDS.1248 or ERR171274.contigs.RAST.CDS.3439 or ERR171274.contigs.RAST.CDS.2661 or ERR171274.contigs.RAST.CDS.4602 or ERR171274.contigs.RAST.CDS.2874 or ERR171274.contigs.RAST.CDS.2628 or ERR171274.contigs.RAST.CDS.41 or ERR171274.contigs.RAST.CDS.1616 or ERR171274.contigs.RAST.CDS.2666 or ERR171274.contigs.RAST.CDS.166 or ERR171274.contigs.RAST.CDS.3608 or ERR171274.contigs.RAST.CDS.4561 or ERR171274.contigs.RAST.CDS.2819 or ERR171274.contigs.RAST.CDS.1725 or ERR171274.contigs.RAST.CDS.4748 or ERR171274.contigs.RAST.CDS.1485 or ERR171274.contigs.RAST.CDS.4232 or ERR171274.contigs.RAST.CDS.2505 or ERR171274.contigs.RAST.CDS.3451 or ERR171274.contigs.RAST.CDS.1137 or ERR171274.contigs.RAST.CDS.2377 or ERR171274.contigs.RAST.CDS.1802 or ERR171274.contigs.RAST.CDS.1278 or ERR171274.contigs.RAST.CDS.2462 or ERR171274.contigs.RAST.CDS.4720 or ERR171274.contigs.RAST.CDS.1118 or ERR171274.contigs.RAST.CDS.2581. MetaNetX MNXR69333.
- Glycerol 3-phosphate + Palmitoyl-ACP (n-C16:0ACP) -> 1-hexadecanoyl-sn-glycerol 3-phosphate + acyl carrier protein in the cytoplasm. glycerol-3-phosphate acyltransferase (C16:0) (EC 2.3.1.15), encoded by ERR171274.contigs.RAST.CDS.3108 and ERR171274.contigs.RAST.CDS.3381. MetaNetX MNXR69067.
- 1-hexadecanoyl-sn-glycerol 3-phosphate + Palmitoyl-CoA (n-C16:0CoA) -> CoA + 1,2-dihexadecanoyl-sn-glycerol 3-phosphate in the cytoplasm. palmitoyl-1-acylglycerol-3-phosphate O-acyltransferase (EC 2.3.1.51), encoded by ERR171274.contigs.RAST.CDS.607 or ERR171274.contigs.RAST.CDS.2019. MetaNetX MNXR94332.
- CTP + H+ + 1,2-dihexadecanoyl-sn-glycerol 3-phosphate -> CDP-1,2-dihexadecanoylglycerol + Diphosphate in the cytoplasm. CDP-diacylglycerol synthetase (n-C16:0) (EC 2.7.7.41), encoded by ERR171274.contigs.RAST.CDS.2112. MetaNetX MNXR82153.
- CDP-1,2-dihexadecanoylglycerol + Glycerol 3-phosphate -> CMP + H+ + Phosphatidylglycerophosphate (dihexadecanoyl, n-C16:0) in the cytoplasm. Phosphatidylglycerol synthase (n-C16:0) (EC 2.7.8.5), encoded by ERR171274.contigs.RAST.CDS.2566. MetaNetX MNXR69695.
- 1-hexadecanoyl-sn-glycerol 3-phosphate + Palmitoyl-ACP (n-C16:0ACP) -> acyl carrier protein + 1,2-dihexadecanoyl-sn-glycerol 3-phosphate in the cytoplasm. 1-hexadecanoyl-sn-glycerol 3-phosphate O-acyltransferase (n-C16:0) (EC 2.3.1.51), encoded by ERR171274.contigs.RAST.CDS.607 or ERR171274.contigs.RAST.CDS.2019. MetaNetX MNXR81583.
- 1-hexadecanoyl-sn-glycerol 3-phosphate + H2O -> Glycerol 3-phosphate + H+ + Hexadecanoate (n-C16:0) in the cytoplasm. Lysophospholipase L1 (2-acylglycerophosphotidate, n-C16:0) (EC 3.1.1.5), encoded by ERR171274.contigs.RAST.CDS.3451 or ERR171274.contigs.RAST.CDS.1137 or ERR171274.contigs.RAST.CDS.2377 or ERR171274.contigs.RAST.CDS.1802 or ERR171274.contigs.RAST.CDS.1278 or ERR171274.contigs.RAST.CDS.2462 or ERR171274.contigs.RAST.CDS.4720 or ERR171274.contigs.RAST.CDS.1118 or ERR171274.contigs.RAST.CDS.2581 or ERR171274.contigs.RAST.CDS.1616 or ERR171274.contigs.RAST.CDS.2666 or ERR171274.contigs.RAST.CDS.166 or ERR171274.contigs.RAST.CDS.3608 or ERR171274.contigs.RAST.CDS.4561 or ERR171274.contigs.RAST.CDS.2819 or ERR171274.contigs.RAST.CDS.1725 or ERR171274.contigs.RAST.CDS.1485 or ERR171274.contigs.RAST.CDS.4748 or ERR171274.contigs.RAST.CDS.4232 or ERR171274.contigs.RAST.CDS.2505 or ERR171274.contigs.RAST.CDS.3960 or ERR171274.contigs.RAST.CDS.3046 or ERR171274.contigs.RAST.CDS.4119 or ERR171274.contigs.RAST.CDS.3736 or ERR171274.contigs.RAST.CDS.4142 or ERR171274.contigs.RAST.CDS.1248 or ERR171274.contigs.RAST.CDS.1228 or ERR171274.contigs.RAST.CDS.3439 or ERR171274.contigs.RAST.CDS.2661 or ERR171274.contigs.RAST.CDS.4602 or ERR171274.contigs.RAST.CDS.2874 or ERR171274.contigs.RAST.CDS.2628 or ERR171274.contigs.RAST.CDS.41 or ERR171274.contigs.RAST.CDS.3030 or ERR171274.contigs.RAST.CDS.2601 or ERR171274.contigs.RAST.CDS.69 or ERR171274.contigs.RAST.CDS.3326 or ERR171274.contigs.RAST.CDS.289 or ERR171274.contigs.RAST.CDS.1682 or ERR171274.contigs.RAST.CDS.4240 or ERR171274.contigs.RAST.CDS.368. MetaNetX MNXR69334.
- Glycerol 3-phosphate + cis-hexadec-9-enoyl-[acyl-carrier protein] (n-C16:1) -> 1-hexadec-9-enoyl-sn-glycerol 3-phosphate + acyl carrier protein in the cytoplasm. glycerol-3-phosphate acyltransferase (C16:1) (EC 2.3.1.15), encoded by ERR171274.contigs.RAST.CDS.3108 and ERR171274.contigs.RAST.CDS.3381. MetaNetX MNXR82925.
- 1-hexadec-9-enoyl-sn-glycerol 3-phosphate + cis-hexadec-9-enoyl-[acyl-carrier protein] (n-C16:1) -> acyl carrier protein + 1,2-dihexadec-9-enoyl-sn-glycerol 3-phosphate in the cytoplasm. 1-hexadec-7-enoyl-sn-glycerol 3-phosphate O-acyltransferase (n-C16:1) (EC 2.3.1.51), encoded by ERR171274.contigs.RAST.CDS.2019 or ERR171274.contigs.RAST.CDS.607. MetaNetX MNXR81585.
- CTP + H+ + 1,2-dihexadec-9-enoyl-sn-glycerol 3-phosphate -> CDP-1,2-dihexadec-9-enoylglycerol + Diphosphate in the cytoplasm. CDP-diacylglycerol synthetase (n-C16:1) (EC 2.7.7.41), encoded by ERR171274.contigs.RAST.CDS.2112. MetaNetX MNXR68652.
- CDP-1,2-dihexadec-9-enoylglycerol + Glycerol 3-phosphate -> CMP + H+ + Phosphatidylglycerophosphate (dihexadec-9-enoyl, n-C16:1) in the cytoplasm. Phosphatidylglycerol synthase (n-C16:1) (EC 2.7.8.5), encoded by ERR171274.contigs.RAST.CDS.2566. MetaNetX MNXR69697.
- 1-hexadec-9-enoyl-sn-glycerol 3-phosphate + H2O -> Glycerol 3-phosphate + H+ + Hexadecenoate (n-C16:1) in the cytoplasm. Lysophospholipase L1 (2-acylglycerophosphotidate, n-C16:1) (EC 3.1.1.5), encoded by ERR171274.contigs.RAST.CDS.4720 or ERR171274.contigs.RAST.CDS.2462 or ERR171274.contigs.RAST.CDS.1118 or ERR171274.contigs.RAST.CDS.2581 or ERR171274.contigs.RAST.CDS.1137 or ERR171274.contigs.RAST.CDS.3451 or ERR171274.contigs.RAST.CDS.2377 or ERR171274.contigs.RAST.CDS.1278 or ERR171274.contigs.RAST.CDS.1802 or ERR171274.contigs.RAST.CDS.4748 or ERR171274.contigs.RAST.CDS.1485 or ERR171274.contigs.RAST.CDS.4232 or ERR171274.contigs.RAST.CDS.2505 or ERR171274.contigs.RAST.CDS.2666 or ERR171274.contigs.RAST.CDS.166 or ERR171274.contigs.RAST.CDS.1616 or ERR171274.contigs.RAST.CDS.4561 or ERR171274.contigs.RAST.CDS.3608 or ERR171274.contigs.RAST.CDS.2819 or ERR171274.contigs.RAST.CDS.1725 or ERR171274.contigs.RAST.CDS.2874 or ERR171274.contigs.RAST.CDS.2661 or ERR171274.contigs.RAST.CDS.4602 or ERR171274.contigs.RAST.CDS.2628 or ERR171274.contigs.RAST.CDS.41 or ERR171274.contigs.RAST.CDS.4119 or ERR171274.contigs.RAST.CDS.3960 or ERR171274.contigs.RAST.CDS.3046 or ERR171274.contigs.RAST.CDS.1248 or ERR171274.contigs.RAST.CDS.1228 or ERR171274.contigs.RAST.CDS.3736 or ERR171274.contigs.RAST.CDS.4142 or ERR171274.contigs.RAST.CDS.3439 or ERR171274.contigs.RAST.CDS.4240 or ERR171274.contigs.RAST.CDS.1682 or ERR171274.contigs.RAST.CDS.368 or ERR171274.contigs.RAST.CDS.3030 or ERR171274.contigs.RAST.CDS.2601 or ERR171274.contigs.RAST.CDS.289 or ERR171274.contigs.RAST.CDS.3326 or ERR171274.contigs.RAST.CDS.69. MetaNetX MNXR80380.
- Glycerol 3-phosphate + Octadecanoyl-ACP (n-C18:0ACP) -> 1-octadecanoyl-sn-glycerol 3-phosphate + acyl carrier protein in the cytoplasm. glycerol-3-phosphate acyltransferase (C18:0) (EC 2.3.1.15), encoded by ERR171274.contigs.RAST.CDS.3381 and ERR171274.contigs.RAST.CDS.3108. MetaNetX MNXR82926.
- 1-octadecanoyl-sn-glycerol 3-phosphate + Octadecanoyl-ACP (n-C18:0ACP) -> acyl carrier protein + 1,2-dioctadecanoyl-sn-glycerol 3-phosphate in the cytoplasm. 1-octadecanoyl-sn-glycerol 3-phosphate O-acyltransferase (n-C18:0) (EC 2.3.1.51), encoded by ERR171274.contigs.RAST.CDS.607 or ERR171274.contigs.RAST.CDS.2019. MetaNetX MNXR81586.
- 1-octadecanoyl-sn-glycerol 3-phosphate + H2O -> Glycerol 3-phosphate + H+ + octadecanoate (n-C18:0) in the cytoplasm. Lysophospholipase L1 (2-acylglycerophosphotidate, n-C18:0) (EC 3.1.1.5), encoded by ERR171274.contigs.RAST.CDS.2581 or ERR171274.contigs.RAST.CDS.4720 or ERR171274.contigs.RAST.CDS.2462 or ERR171274.contigs.RAST.CDS.1118 or ERR171274.contigs.RAST.CDS.1802 or ERR171274.contigs.RAST.CDS.1278 or ERR171274.contigs.RAST.CDS.3451 or ERR171274.contigs.RAST.CDS.1137 or ERR171274.contigs.RAST.CDS.2377 or ERR171274.contigs.RAST.CDS.4232 or ERR171274.contigs.RAST.CDS.2505 or ERR171274.contigs.RAST.CDS.4748 or ERR171274.contigs.RAST.CDS.1485 or ERR171274.contigs.RAST.CDS.3608 or ERR171274.contigs.RAST.CDS.4561 or ERR171274.contigs.RAST.CDS.2819 or ERR171274.contigs.RAST.CDS.1725 or ERR171274.contigs.RAST.CDS.1616 or ERR171274.contigs.RAST.CDS.166 or ERR171274.contigs.RAST.CDS.2666 or ERR171274.contigs.RAST.CDS.41 or ERR171274.contigs.RAST.CDS.4602 or ERR171274.contigs.RAST.CDS.2661 or ERR171274.contigs.RAST.CDS.2874 or ERR171274.contigs.RAST.CDS.2628 or ERR171274.contigs.RAST.CDS.4142 or ERR171274.contigs.RAST.CDS.3736 or ERR171274.contigs.RAST.CDS.1228 or ERR171274.contigs.RAST.CDS.1248 or ERR171274.contigs.RAST.CDS.3439 or ERR171274.contigs.RAST.CDS.3046 or ERR171274.contigs.RAST.CDS.3960 or ERR171274.contigs.RAST.CDS.4119 or ERR171274.contigs.RAST.CDS.1682 or ERR171274.contigs.RAST.CDS.4240 or ERR171274.contigs.RAST.CDS.368 or ERR171274.contigs.RAST.CDS.2601 or ERR171274.contigs.RAST.CDS.3326 or ERR171274.contigs.RAST.CDS.69 or ERR171274.contigs.RAST.CDS.289 or ERR171274.contigs.RAST.CDS.3030. MetaNetX MNXR69336.
- Glycerol 3-phosphate + cis-octadec-11-enoyl-[acyl-carrier protein] (n-C18:1) -> 1-octadec-11-enoyl-sn-glycerol 3-phosphate + acyl carrier protein in the cytoplasm. glycerol-3-phosphate acyltransferase (C18:1) (EC 2.3.1.15), encoded by ERR171274.contigs.RAST.CDS.3381 and ERR171274.contigs.RAST.CDS.3108. MetaNetX MNXR82928.
- 1-octadec-11-enoyl-sn-glycerol 3-phosphate + cis-octadec-11-enoyl-[acyl-carrier protein] (n-C18:1) -> acyl carrier protein + 1,2-dioctadec-11-enoyl-sn-glycerol 3-phosphate in the cytoplasm. 1-octadec-7-enoyl-sn-glycerol 3-phosphate O-acyltransferase (n-C18:1) (EC 2.3.1.51), encoded by ERR171274.contigs.RAST.CDS.2019 or ERR171274.contigs.RAST.CDS.607. MetaNetX MNXR81588.
- CTP + H+ + 1,2-dioctadec-11-enoyl-sn-glycerol 3-phosphate -> CDP-1,2-dioctadec-11-enoylglycerol + Diphosphate in the cytoplasm. CDP-diacylglycerol synthetase (n-C18:1) (EC 2.7.7.41), encoded by ERR171274.contigs.RAST.CDS.2112. MetaNetX MNXR68654.
- CDP-1,2-dioctadec-11-enoylglycerol + Glycerol 3-phosphate -> CMP + H+ + Phosphatidylglycerophosphate (dioctadec-11-enoyl, n-C18:1) in the cytoplasm. Phosphatidylglycerol synthase (n-C18:1) (EC 2.7.8.5), encoded by ERR171274.contigs.RAST.CDS.2566. MetaNetX MNXR69699.
- 1-octadec-11-enoyl-sn-glycerol 3-phosphate + H2O -> Glycerol 3-phosphate + H+ + octadecenoate (n-C18:1) in the cytoplasm. Lysophospholipase L1 (2-acylglycerophosphotidate, n-C18:1) (EC 3.1.1.5), encoded by ERR171274.contigs.RAST.CDS.2377 or ERR171274.contigs.RAST.CDS.3451 or ERR171274.contigs.RAST.CDS.1137 or ERR171274.contigs.RAST.CDS.1802 or ERR171274.contigs.RAST.CDS.1278 or ERR171274.contigs.RAST.CDS.1118 or ERR171274.contigs.RAST.CDS.4720 or ERR171274.contigs.RAST.CDS.2462 or ERR171274.contigs.RAST.CDS.2581 or ERR171274.contigs.RAST.CDS.1616 or ERR171274.contigs.RAST.CDS.166 or ERR171274.contigs.RAST.CDS.2666 or ERR171274.contigs.RAST.CDS.1725 or ERR171274.contigs.RAST.CDS.2819 or ERR171274.contigs.RAST.CDS.3608 or ERR171274.contigs.RAST.CDS.4561 or ERR171274.contigs.RAST.CDS.1485 or ERR171274.contigs.RAST.CDS.4748 or ERR171274.contigs.RAST.CDS.2505 or ERR171274.contigs.RAST.CDS.4232 or ERR171274.contigs.RAST.CDS.3046 or ERR171274.contigs.RAST.CDS.3960 or ERR171274.contigs.RAST.CDS.4119 or ERR171274.contigs.RAST.CDS.3439 or ERR171274.contigs.RAST.CDS.3736 or ERR171274.contigs.RAST.CDS.4142 or ERR171274.contigs.RAST.CDS.1248 or ERR171274.contigs.RAST.CDS.1228 or ERR171274.contigs.RAST.CDS.2628 or ERR171274.contigs.RAST.CDS.4602 or ERR171274.contigs.RAST.CDS.2661 or ERR171274.contigs.RAST.CDS.2874 or ERR171274.contigs.RAST.CDS.41 or ERR171274.contigs.RAST.CDS.3030 or ERR171274.contigs.RAST.CDS.69 or ERR171274.contigs.RAST.CDS.3326 or ERR171274.contigs.RAST.CDS.289 or ERR171274.contigs.RAST.CDS.2601 or ERR171274.contigs.RAST.CDS.368 or ERR171274.contigs.RAST.CDS.1682 or ERR171274.contigs.RAST.CDS.4240. MetaNetX MNXR69337.
- fa4coa,Anteiso-C15:0 CoA Anteisopentadecanoyl-CoA + Glycerol 3-phosphate + H+ -> 1-anteisopentadecanoyl-sn-glycerol 3-phosphate (12-methyl-tetradecanoyl, anteiso-C15) + CoA in the cytoplasm. anteisopentadecanoyl-glycerol-3-phosphate O-acyltransferase (EC 2.3.1.15), encoded by ERR171274.contigs.RAST.CDS.3108 and ERR171274.contigs.RAST.CDS.3381. MetaNetX MNXR28666.
- 1-anteisopentadecanoyl-sn-glycerol 3-phosphate (12-methyl-tetradecanoyl, anteiso-C15) + fa4coa,Anteiso-C15:0 CoA Anteisopentadecanoyl-CoA -> CoA + H+ + 1,2-dianteisopentadecanoyl-sn-glycerol 3-phosphate (12-methyl-tetradecanoyl, anteiso-C15) in the cytoplasm. anteisopentadecanoyl-1-acylglycerol-3-phosphate O-acyltransferase (EC 2.3.1.51), encoded by ERR171274.contigs.RAST.CDS.2019 or ERR171274.contigs.RAST.CDS.607. MetaNetX MNXR28675.
- CTP + H+ + 1,2-dianteisopentadecanoyl-sn-glycerol 3-phosphate (12-methyl-tetradecanoyl, anteiso-C15) -> CDP-1,2-dianteisopentadecanoylglycerol (12-methyl-tetradecanoyl, anteiso-C15) + Diphosphate in the cytoplasm. anteisopentadecanoyl-phosphatidate cytidylyltransferase (EC 2.7.7.41), encoded by ERR171274.contigs.RAST.CDS.2112. MetaNetX MNXR80505.
- CDP-1,2-dianteisopentadecanoylglycerol (12-methyl-tetradecanoyl, anteiso-C15) + Glycerol 3-phosphate -> CMP + H+ + Phosphatidylglycerophosphate (12-methyl-tetradecanoyl, anteiso-C15) in the cytoplasm. anteisopentadecanoyl-CDPdiacylglycerolsn-glycerol-3-phosphate 3-phosphatidyltransferase (EC 2.7.8.5), encoded by ERR171274.contigs.RAST.CDS.2566. MetaNetX MNXR28720.
- fa12coa,Anteiso-C17:0 CoA Anteisoheptadecanoyl-CoA + Glycerol 3-phosphate -> 1-anteisoheptadecanoyl-sn-glycerol 3-phosphate (14-methyl-hexadecanoyl, anteiso-C17) + CoA in the cytoplasm. anteisoheptadecanoyl-glycerol-3-phosphate O-acyltransferase (EC 2.3.1.15), encoded by ERR171274.contigs.RAST.CDS.3108 and ERR171274.contigs.RAST.CDS.3381. MetaNetX MNXR28663.
- 1-anteisoheptadecanoyl-sn-glycerol 3-phosphate (14-methyl-hexadecanoyl, anteiso-C17) + fa12coa,Anteiso-C17:0 CoA Anteisoheptadecanoyl-CoA -> CoA + 1,2-dianteisoheptadecanoyl-sn-glycerol 3-phosphate (14-methyl-hexadecanoyl, anteiso-C17) in the cytoplasm. anteisoheptadecanoyl-1-acylglycerol-3-phosphate O-acyltransferase (EC 2.3.1.51), encoded by ERR171274.contigs.RAST.CDS.2019 or ERR171274.contigs.RAST.CDS.607. MetaNetX MNXR28671.
- CTP + H+ + 1,2-dianteisoheptadecanoyl-sn-glycerol 3-phosphate (14-methyl-hexadecanoyl, anteiso-C17) -> CDP-1,2-dianteisoheptadecanoylglycerol (14-methyl-hexadecanoyl, anteiso-C17) + Diphosphate in the cytoplasm. anteisoheptadecanoyl-phosphatidate cytidylyltransferase (EC 2.7.7.41), encoded by ERR171274.contigs.RAST.CDS.2112. MetaNetX MNXR80502.
- CDP-1,2-dianteisoheptadecanoylglycerol (14-methyl-hexadecanoyl, anteiso-C17) + Glycerol 3-phosphate -> CMP + H+ + Phosphatidylglycerophosphate (14-methyl-hexadecanoyl, anteiso-C17) in the cytoplasm. anteisoheptadecanoyl-CDPdiacylglycerolsn-glycerol-3-phosphate 3-phosphatidyltransferase (EC 2.7.8.5), encoded by ERR171274.contigs.RAST.CDS.2566. MetaNetX MNXR28717.
- H2O + Phosphatidylglycerophosphate (14-methyl-hexadecanoyl, anteiso-C17) -> Phosphatidylglycerol (14-methyl-hexadecanoyl, anteiso-C17) + phosphate in the cytoplasm. anteisoheptadecanoyl-Phosphatidylglycerophosphate phosphohydrolase (EC 3.1.3.27), no gene assigned. MetaNetX MNXR28723.
- CDP-1,2-dianteisoheptadecanoylglycerol (14-methyl-hexadecanoyl, anteiso-C17) + L-serine -> CMP + H+ + Phosphatidylserine (14-methyl-hexadecanoyl, anteiso-C17) in the cytoplasm. anteisoheptadecanoyl-CDPdiacylglycerol-serine O-phosphatidyltransferase (EC 2.7.8.8), no gene assigned. MetaNetX MNXR28684.
- H+ + Phosphatidylserine (14-methyl-hexadecanoyl, anteiso-C17) -> CO2 + Phosphatidylethanolamine (14-methyl-hexadecanoyl, anteiso-C17) in the cytoplasm. anteisoheptadecanoyl-phosphatidylserine decarboxylase (EC 4.1.1.65), no gene assigned. MetaNetX MNXR28690.
- Glycerol 3-phosphate + H+ + fa1coa,Iso-C14:0 CoA Isotetradecanoyl-CoA -> 1-isotetradecanoyl-sn-glycerol 3-phosphate (12-methyl-tridecanoyl, iso-C14) + CoA in the cytoplasm. isotetradecanoyl-glycerol-3-phosphate O-acyltransferase (EC 2.3.1.15), encoded by ERR171274.contigs.RAST.CDS.3108 and ERR171274.contigs.RAST.CDS.3381. MetaNetX MNXR28664.
- 1-isotetradecanoyl-sn-glycerol 3-phosphate (12-methyl-tridecanoyl, iso-C14) + fa1coa,Iso-C14:0 CoA Isotetradecanoyl-CoA -> CoA + H+ + 1,2-diisotetradecanoyl-sn-glycerol 3-phosphate (12-methyl-tridecanoyl, iso-C14) in the cytoplasm. isotetradecanoyl-1-acylglycerol-3-phosphate O-acyltransferase (EC 2.3.1.51), encoded by ERR171274.contigs.RAST.CDS.607 or ERR171274.contigs.RAST.CDS.2019. MetaNetX MNXR28673.
- CTP + H+ + 1,2-diisotetradecanoyl-sn-glycerol 3-phosphate (12-methyl-tridecanoyl, iso-C14) -> CDP-1,2-diisotetradecanoylglycerol (12-methyl-tridecanoyl, iso-C14) + Diphosphate in the cytoplasm. isotetradecanoyl-phosphatidate cytidylyltransferase (EC 2.7.7.41), encoded by ERR171274.contigs.RAST.CDS.2112. MetaNetX MNXR80503.
- CDP-1,2-diisotetradecanoylglycerol (12-methyl-tridecanoyl, iso-C14) + Glycerol 3-phosphate -> CMP + H+ + Phosphatidylglycerophosphate (12-methyltridecanoyl, iso-C14) in the cytoplasm. isotetradecanoyl-CDPdiacylglycerolsn-glycerol-3-phosphate 3-phosphatidyltransferase (EC 2.7.8.5), encoded by ERR171274.contigs.RAST.CDS.2566. MetaNetX MNXR28718.